FAD biosynthesis in Solilutibacter pythonis

Class: Cofactor biosynthesis. Proteins placed by automatic annotation (unreviewed entries).

Sub-pathway: FAD from FMN
Step 1 of 1: FAD synthase (EC 2.7.7.2); riboflavin kinase (EC 2.7.1.26). Genes: EBB59_01650 (A0A3M2I810)
  FMN + ATP + H(+) = FAD + diphosphate [RHEA:17237]
  riboflavin + ATP = FMN + ADP + H(+) [RHEA:14357]
